Organism: Spirodela polyrhiza
Source: MapMan bin assignment (MapMan store resource 545)

Genes assigned to this bin (1):
- spipo28g0013400

MapMan bin: Protein translocation > nucleus > nuclear pore complex (NPC) > outer ring > scaffold nucleoporin (NUP43)
Identifier: 23.5.1.1.6
Parent bin: Protein translocation > nucleus > nuclear pore complex (NPC) > outer ring
